Organism: Salmonella enterica subsp. arizonae. Proteins placed by automatic annotation (unreviewed entries).

Member. Genes: NCTC7307_03999 (A0A2X4TI10)
  apo-[peptidyl-carrier protein] + CoA = holo-[peptidyl-carrier protein] + adenosine 3',5'-bisphosphate + H(+) [RHEA:46228]
  apo-[aryl-carrier protein] + CoA = holo-[aryl-carrier protein] + adenosine 3',5'-bisphosphate + H(+) [RHEA:48404]
Other members. Genes: entH (NCTC7307_03979, A0A2X4THY3)

Pathway: enterobactin biosynthesis (siderophore biosynthesis) in Salmonella enterica subsp. arizonae.
